Archaeal ribosomal proteins in Methanofollis aquaemaris N2F9704

Genome GCF_017357525.1 (Euryarchaeota); 26 of 33 orthologous groups present.

- Rpl7Ae, Ribosomal protein L7Ae (RNA K-turn-binding protein) (COG1358): RJ40_RS11005 (WP_265580899.1, 122 aa)
- RPP1A, Ribosomal protein L12E/L44/L45/RPP1/RPP2 (COG2058): RJ40_RS05470 (WP_265582342.1, 102 aa)
- RPL15A, Ribosomal protein L15E (COG1632): RJ40_RS10240 (WP_265580756.1, 196 aa)
- RPL18A, Ribosomal protein L18E (COG1727): RJ40_RS09705 (WP_265580652.1, 122 aa)
- RPL19A, Ribosomal protein L19E (COG2147): RJ40_RS06325 (WP_265582505.1, 151 aa)
- RPL20A, Ribosomal protein L20A (L18A) (COG2157): RJ40_RS04180 (WP_265582103.1, 62 aa)
- RPL21A, Ribosomal protein L21E (COG2139): RJ40_RS04150 (WP_265582098.1, 97 aa)
- RPL24A, Ribosomal protein L24E (COG2075): RJ40_RS10995 (WP_265582571.1, 63 aa)
- RPL30E, Ribosomal protein L30E (COG1911): RJ40_RS04835 (WP_265582226.1, 96 aa)
- RPL31A, Ribosomal protein L31E (COG2097): RJ40_RS04190 (WP_265582105.1, 87 aa)
- Rpl32e, Ribosomal protein L32E (COG1717): RJ40_RS06330 (WP_265582619.1, 146 aa)
- RPL43A, Ribosomal protein L37AE/L43A (COG1997): RJ40_RS10265 (WP_220681114.1, 96 aa)
- RPL37A, Ribosomal protein L37E (COG2126): RJ40_RS08885 (WP_265580501.1, 60 aa)
- RPL39, Ribosomal protein L39E (COG2167): RJ40_RS04195 (WP_265582604.1, 50 aa)
- RPL40A, Ribosomal protein L40E (COG1552): RJ40_RS07190 (WP_220680557.1, 48 aa)
- RPL42A, Ribosomal protein L44E (COG1631): RJ40_RS04645 (WP_265582192.1, 92 aa)
- RPS3A, Ribosomal protein S3AE (COG1890): RJ40_RS05405 (WP_265582329.1, 199 aa)
- RPS4A, Ribosomal protein S4E (COG1471): RJ40_RS06355 (WP_265582510.1, 240 aa)
- RPS6A, Ribosomal protein S6E (S10) (COG2125): RJ40_RS05865 (WP_265582418.1, 134 aa)
- RPS8A, Ribosomal protein S8E (COG2007): RJ40_RS05885 (WP_265582616.1, 125 aa)
- RPS17A, Ribosomal protein S17E (COG1383): RJ40_RS02585 (WP_265581795.1, 64 aa)
- RPS19A, Ribosomal protein S19E (S16A) (COG2238): RJ40_RS04210 (WP_265582108.1, 149 aa)
- RPS24A, Ribosomal protein S24E (COG2004): RJ40_RS07170 (WP_265580176.1, 98 aa), RJ40_RS07580 (WP_265580250.1, 82 aa)
- RPS27ae, Ribosomal protein S27AE (COG1998): RJ40_RS07175 (WP_265580177.1, 62 aa)
- RPS27A, Ribosomal protein S27E (COG2051): RJ40_RS04650 (WP_265582193.1, 62 aa)
- RPS28A, Ribosomal protein S28E/S33 (COG2053): RJ40_RS11000 (WP_265580898.1, 68 aa)
Not found in this genome: RPL13 (COG4352), RPL14A (COG2163), RPL34A (COG2174), Rpl35A (COG2451), RPS25 (COG4901), RPS26B (COG4830), RPS30 (COG4919)
